Arginine and proline metabolism in Streptococcus mutans ERR2221174
Subsystem of AGORA2 Streptococcus mutans ERR2221174, a genome-scale metabolic model of Streptococcus mutans ERR2221174, version 2.01. It holds 17 reactions and 13 genes.

reaction | equation | compartment | EC | gene rule | PMID
5DOAN: 5-deoxyadenosine nuclosidase | 5-Deoxyadenosine + H2O => 5-deoxyribose + Adenine | cytosol | - | - | -
ACOTA: acetylornithine transaminase | N(2)-acetyl-L-ornithine + 2-Oxoglutarate <=> 2-acetamido-5-oxopentanoate + L-glutamate | cytosol | 2.6.1.11 | ERR2221174.contigs.RAST.CDS.650 | -
GLU5K: glutamate 5-kinase | ATP + L-glutamate => ADP + L-Glutamate 5-phosphate | cytosol | 2.7.2.11 | ERR2221174.contigs.RAST.CDS.1212 | -
G5SDr: Glutamate-5-semialdehyde dehydrogenase, reversible | L-Glutamate 5-phosphate + H+ + NADPH <=> L-Glutamate 5-semialdehyde + NADP+ + phosphate | cytosol | 1.2.1.41 | ERR2221174.contigs.RAST.CDS.1211 | -
ORNTAC: ornithine transacetylase | N(2)-acetyl-L-ornithine + L-glutamate <=> N-acetyl-L-glutamate(2-) + Ornithine | cytosol | 2.3.1.35 | ERR2221174.contigs.RAST.CDS.648 | -
ACGK: acetylglutamate kinase | N-acetyl-L-glutamate(2-) + ATP => N-acetyl-L-gamma-glutamyl phosphate(3-) + ADP | cytosol | 2.7.2.8 | ERR2221174.contigs.RAST.CDS.649 | -
ADMDC: Adenosylmethionine Decarboxylase | S-Adenosyl-L-methionine + H+ => S-Adenosylmethioninamine + CO2 | cytosol | 4.1.1.50 | - | -
AGMD: Agmantine deiminase | agmatinium(2+) + H2O => N-Carbamoylputrescine + Ammonium | cytosol | 3.5.3.12 | ERR2221174.contigs.RAST.CDS.707 | -
AMID: amidase | 4-Guanidinobutanamide + H2O => 4-Guanidinobutanoate + Ammonium | cytosol | 3.5.1.4 | ERR2221174.contigs.RAST.CDS.1330 | -
AMID2: amidase | H2O + 2-Phenylacetamide => Ammonium + phenylacetate | cytosol | 3.5.1.4 | ERR2221174.contigs.RAST.CDS.1330 | -
AMID4: amidase | Acetamide + H2O => Acetate + Ammonium | cytosol | 3.5.1.4 | ERR2221174.contigs.RAST.CDS.1330 | -
AMID5: amidase | Acrylamide + H2O => acrylate + Ammonium | cytosol | 3.5.1.4 | ERR2221174.contigs.RAST.CDS.1330 | -
CBMKr: Carbamate kinase | ATP + CO2 + Ammonium <=> ADP + Carbamoyl phosphate + 2 H+ | cytosol | 2.7.2.2 | ERR2221174.contigs.RAST.CDS.706 | -
EHGLAT: L-Erythro-4-Hydroxyglutamate:2-Oxoglutarate Aminotransferase | 2-Oxoglutarate + erythro-4-hydroxy-L-glutamate(1-) => 4-hydroxy-2-oxoglutarate(2-) + L-glutamate | cytosol | 2.6.1.1 | ERR2221174.contigs.RAST.CDS.245 or ERR2221174.contigs.RAST.CDS.879 or ERR2221174.contigs.RAST.CDS.625 | -
MTAN: methylthioadenosine nucleosidase | 5-Methylthioadenosine + H2O => 5-Methylthio-D-ribose + Adenine | cytosol | 3.2.2.16 | ERR2221174.contigs.RAST.CDS.1984 and ERR2221174.contigs.RAST.CDS.1984 | -
P5CRyr: L-ProlineNADP+ 5-oxidoreductase | NADP+ + L-proline <=> 1-Pyrroline-5-carboxylate + 2 H+ + NADPH | cytosol | 1.5.1.2 | ERR2221174.contigs.RAST.CDS.1296 | -
PRO1x: L-ProlineNAD+ 5-Oxidoreductase | NAD+ + L-proline => 1-Pyrroline-5-carboxylate + 2 H+ + NADH | cytosol | 1.5.1.2, 1.5.99.8 | ERR2221174.contigs.RAST.CDS.1296 | -